L-valine biosynthesis in Clostridium bornimense

Class: Amino-acid biosynthesis. Proteins placed by automatic annotation (unreviewed entries).

Sub-pathway: L-valine from pyruvate
Step 1 of 4: acetolactate synthase (EC 2.2.1.6). Genes: ilvB3 (CM240_1855, W6RX89), CM240_1856 (W6RZH7), ilvB1 (CM240_1438, W6S2R3), CM240_1443 (W6S2R8)
  2 pyruvate + H(+) = (2S)-2-acetolactate + CO2 [RHEA:25249]
Step 2 of 4: ketol-acid reductoisomerase (NADP(+)) (EC 1.1.1.86); ketol-acid reductoisomerase [NAD(P)(+)] (EC 1.1.1.383). Genes: ilvC (CM240_1442, W6RV93)
  (2R)-2,3-dihydroxy-3-methylbutanoate + NADP(+) = (2S)-2-acetolactate + NADPH + H(+) [RHEA:22068]
  (2R,3R)-2,3-dihydroxy-3-methylpentanoate + NADP(+) = (S)-2-ethyl-2-hydroxy-3-oxobutanoate + NADPH + H(+) [RHEA:13493]
Step 3 of 4: dihydroxy-acid dehydratase (EC 4.2.1.9). Genes: ilvD (CM240_3001, W6S063)
  (2R,3R)-2,3-dihydroxy-3-methylpentanoate = (S)-3-methyl-2-oxopentanoate + H2O [RHEA:27694]
  (2R)-2,3-dihydroxy-3-methylbutanoate = 3-methyl-2-oxobutanoate + H2O [RHEA:24809]
Step 4 of 4: branched-chain-amino-acid transaminase (EC 2.6.1.42). Genes: ilvE (CM240_2200, W6RY05)
  L-isoleucine + 2-oxoglutarate = (S)-3-methyl-2-oxopentanoate + L-glutamate [RHEA:24801]
  L-leucine + 2-oxoglutarate = 4-methyl-2-oxopentanoate + L-glutamate [RHEA:18321]
  L-valine + 2-oxoglutarate = 3-methyl-2-oxobutanoate + L-glutamate [RHEA:24813]
